Pyruvate fermentation in Salisediminibacterium halotolerans

Class: Fermentation. Proteins placed by automatic annotation (unreviewed entries).

Sub-pathway: formate from pyruvate
Step 1 of 1: formate C-acetyltransferase (EC 2.3.1.54). Genes: SAMN05444126_10515 (A0A1H9RME4)
  formate + acetyl-CoA = pyruvate + CoA [RHEA:11844]
